Organism: Desulfonatronospira thiodismutans ASO3-1. Proteins placed by automatic annotation (unreviewed entries).

Sub-pathway: (R)-pantoate from 3-methyl-2-oxobutanoate
Step 1 of 2: 3-methyl-2-oxobutanoate hydroxymethyltransferase (EC 2.1.2.11). Genes: panB (Dthio_PD0624, D6SRI2)
  (6R)-5,10-methylene-5,6,7,8-tetrahydrofolate + 3-methyl-2-oxobutanoate + H2O = 2-dehydropantoate + (6S)-5,6,7,8-tetrahydrofolate [RHEA:11824]

Sub-pathway: beta-alanine from L-aspartate
Step 1 of 1: aspartate 1-decarboxylase (EC 4.1.1.11). Genes: panD (Dthio_PD2299, D6SQ82)
  L-aspartate + H(+) = beta-alanine + CO2 [RHEA:19497]

Sub-pathway: (R)-pantothenate from (R)-pantoate and beta-alanine
Step 1 of 1: pantoate--beta-alanine ligase (AMP-forming) (EC 6.3.2.1). Genes: panC (Dthio_PD2298, D6SQ81)
  (R)-pantoate + beta-alanine + ATP = (R)-pantothenate + AMP + diphosphate + H(+) [RHEA:10912]

Pathway: (R)-pantothenate biosynthesis (cofactor biosynthesis) in Desulfonatronospira thiodismutans ASO3-1.
